Lipoprotein biosynthesis (diacylglyceryl transfer) in Litorilituus sediminis

Class: Protein modification. Proteins placed by automatic annotation (unreviewed entries).

Member: phosphatidylglycerol--prolipoprotein diacylglyceryl transferase (EC 2.5.1.145). Genes: lgt (EMK97_18100, A0A4P6P780)
  L-cysteinyl-[prolipoprotein] + a 1,2-diacyl-sn-glycero-3-phospho-(1'-sn-glycerol) = an S-1,2-diacyl-sn-glyceryl-L-cysteinyl-[prolipoprotein] + sn-glycerol 1-phosphate + H(+) [RHEA:56712]
